MapMan bin: Lipid metabolism > fatty acid biosynthesis > acetyl-CoA generation > plastidial pyruvate kinase
Species: Coffea canephora
Database: MapMan bin assignment (PLAZA 5.0)
Identifier: 5.1.2.1
Parent bin: Lipid metabolism > fatty acid biosynthesis > acetyl-CoA generation

Genes assigned to this bin (4):
Cc03_g04490, Cc02_g20130, Cc08_g02330, Cc02_g02100
